Tryptophan metabolism - Pseudomonas xanthosomatis
KEGG pathway pxa00380
Organism: Pseudomonas xanthosomatis (Prokaryotes > Bacteria > other Gammaproteobacteria > Pseudomonas)
Projected from a reference pathway through KEGG orthologs, so not all of it need apply to this organism.
Class: Metabolism > Amino acid metabolism

## Reactions
5-Hydroxy-L-tryptophan => Serotonin. 5-Hydroxy-L-tryptophan <=> Serotonin + CO2 (R02701, EC 4.1.1.28). Catalysed by aromatic-L-amino-acid/L-tryptophan decarboxylase: KSS93_18420.
L-Tryptophan => Tryptamine. L-Tryptophan <=> Tryptamine + CO2 (R00685, EC 4.1.1.105, 4.1.1.28). Catalysed by aromatic-L-amino-acid/L-tryptophan decarboxylase: KSS93_18420.
3-Hydroxyanthranilate => Cinnavalininate. 2 3-Hydroxyanthranilate + 4 Oxygen <=> Cinnavalininate + 2 Superoxide + 2 Hydrogen peroxide + 2 H+ (R02670, EC 1.11.1.21, 1.11.1.6). Catalysed by catalase: KSS93_18765, katE (KSS93_01605), KSS93_05865; catalase-peroxidase: katG (KSS93_18405).
L-Tryptophan => (Indol-3-yl)acetamide. L-Tryptophan + Oxygen <=> (Indol-3-yl)acetamide + CO2 + H2O (R00679, EC 1.13.12.3). Catalysed by tryptophan 2-monooxygenase: KSS93_09455.
(Indol-3-yl)acetamide => Indole-3-acetate. (Indol-3-yl)acetamide + H2O <=> Indole-3-acetate + Ammonia (R03096, EC 3.5.1.4). Catalysed by amidase: KSS93_13685, KSS93_14380.
3-Indoleacetonitrile => (Indol-3-yl)acetamide. (Indol-3-yl)acetamide <=> 3-Indoleacetonitrile + H2O (R04020, EC 4.2.1.84). Catalysed by nitrile hydratase subunit alpha: nthA (KSS93_13680); nitrile hydratase subunit beta: nthB (KSS93_13675).
3-Hydroxykynurenamine => 4,8-Dihydroxyquinoline. 3-Hydroxykynurenamine + Oxygen <=> 4,8-Dihydroxyquinoline + Ammonia + Hydrogen peroxide (R04907, EC 1.4.3.4). Catalysed by monoamine oxidase: KSS93_19970, KSS93_04195.
2-Oxoadipate => Glutaryl-CoA. 2-Oxoadipate + CoA + NAD+ <=> Glutaryl-CoA + CO2 + NADH + H+ (R01933, EC 1.2.1.-). Catalysed by dihydrolipoyl dehydrogenase: lpdA (KSS93_20790), lpdA (KSS93_21960), lpdA (KSS93_02140); 2-oxoglutarate dehydrogenase E2 component (dihydrolipoamide succinyltransferase): odhB (KSS93_20795).
Glutaryl-CoA => Crotonoyl-CoA. Glutaryl-CoA + Electron-transferring flavoprotein <=> Crotonoyl-CoA + Reduced electron-transferring flavoprotein + CO2 (R02488, EC 1.3.8.6). Catalysed by glutaryl-CoA dehydrogenase: KSS93_01380.
Crotonoyl-CoA => (S)-3-Hydroxybutanoyl-CoA. (S)-3-Hydroxybutanoyl-CoA <=> Crotonoyl-CoA + H2O (R03026, EC 4.2.1.17). Catalysed by enoyl-CoA hydratase: KSS93_20405; 3-hydroxyacyl-CoA dehydrogenase / enoyl-CoA hydratase / 3-hydroxybutyryl-CoA epimerase / enoyl-CoA isomerase: fadB (KSS93_11865).
(S)-3-Hydroxybutanoyl-CoA => Acetoacetyl-CoA. (S)-3-Hydroxybutanoyl-CoA + NAD+ <=> Acetoacetyl-CoA + NADH + H+ (R01975, EC 1.1.1.35). Catalysed by 3-hydroxyacyl-CoA dehydrogenase / enoyl-CoA hydratase / 3-hydroxybutyryl-CoA epimerase / enoyl-CoA isomerase: fadB.
Acetoacetyl-CoA => Acetyl-CoA. 2 Acetyl-CoA <=> CoA + Acetoacetyl-CoA (R00238, EC 2.3.1.9). Catalysed by acetyl-CoA C-acetyltransferase: KSS93_13585, KSS93_17025, KSS93_20415, KSS93_26255, KSS93_07455.
5-Hydroxykynurenine => 5-Hydroxykynurenamine. 5-Hydroxykynurenamine + CO2 <=> 5-Hydroxykynurenine (R04909, EC 4.1.1.28). Catalysed by aromatic-L-amino-acid/L-tryptophan decarboxylase: KSS93_18420.
5-Hydroxykynurenamine => 4,6-Dihydroxyquinoline. 5-Hydroxykynurenamine + H2O + Oxygen <=> 4,6-Dihydroxyquinoline + Ammonia + Hydrogen peroxide + H2O (R04908, EC 1.4.3.4). Catalysed by monoamine oxidase: KSS93_19970, KSS93_04195.
Serotonin => 5-Hydroxyindoleacetaldehyde. Serotonin + H2O + Oxygen <=> 5-Hydroxyindoleacetaldehyde + Ammonia + Hydrogen peroxide (R02908, EC 1.4.3.4). Catalysed by monoamine oxidase: KSS93_19970, KSS93_04195.
Tryptamine => Indole-3-acetaldehyde. Tryptamine + H2O + Oxygen <=> Indole-3-acetaldehyde + Ammonia + Hydrogen peroxide (R02173, EC 1.4.3.4). Catalysed by monoamine oxidase: KSS93_19970, KSS93_04195.
